Organism: Ananas comosus
Source: MapMan bin assignment (PLAZA 5.0)

Component RNPS1 (1):
- Aco007961

Component SRm160 (1):
Aco001427

Component PYM (2):
- Aco023586
- Aco023582

Component ACINUS (2):
- Aco009582
- LOC109721300 (uncharacterized LOC109721300)

Component PININ (2):
- Aco027453
- Aco027452

MapMan bin: Protein biosynthesis > mRNA quality control > Exon Junction complex (EJC) > peripheral components
Identifier: 17.3.1.2
Parent bin: Protein biosynthesis > mRNA quality control > Exon Junction complex (EJC)
Child terms with annotated genes: Protein biosynthesis > mRNA quality control > Exon Junction complex (EJC) > peripheral components > component RNPS1 (1); Protein biosynthesis > mRNA quality control > Exon Junction complex (EJC) > peripheral components > component SRm160 (1); Protein biosynthesis > mRNA quality control > Exon Junction complex (EJC) > peripheral components > component PYM (2); Protein biosynthesis > mRNA quality control > Exon Junction complex (EJC) > peripheral components > component ACINUS (2); Protein biosynthesis > mRNA quality control > Exon Junction complex (EJC) > peripheral components > component PININ (2)
